# Adenine and Adenosine Salvage II (PW564988)

Organism: Raoultella planticola
Category: Metabolic
Propagated by homology from PW002071

## Summary
The salvage of adenine begins with adenine being transporter into the cytosol through a adeP hydrogen symporter. Once in the cytosol adenine is degraded by reacting with a ribose-1-phosphate through an adenosine phosphorylase resulting in the release of a phosphate and adenosine. Adenosine is then deaminated by reacting with water, a hydrogen ion and an adenosine deaminase resulting in the release of an ammonium and a inosine . Inosine can then be phosphorylated through an ATP driven inosine kinase resulting in the release of an ADP, a hydrogen ion and a IMP

## Reactions among these elements
1. Adenosine + Water + Hydrogen Ion => Ammonium + Inosine; catalysed by adenosine deaminase
2. Inosine + Adenosine triphosphate => Adenosine diphosphate + Hydrogen Ion + Inosinic acid; catalysed by inosine-guanosine kinase

## Proteins
Purine nucleoside phosphorylase deoD-type; Adenosine deaminase; Inosine-guanosine kinase

## Genes in the diagram
yjcD, deoD, NCTC12998_06741

## Compounds and other labels in the diagram
Adenine; Adenosine; Adenosine diphosphate; Adenosine triphosphate; Ammonium; Aspartate; Hydrogen Ion; Hypoxanthine; Inosine; Inosinic acid; Phosphate; Ribose 1-phosphate; Water